Glycosylphosphatidylinositol (GPI)-anchor biosynthesis in Henningerozyma blattae
Subsystem of ecModel (Yeast-Species-GEMs, ec_Tetrapisispora_blattae_GEM), a genome-scale metabolic model of Henningerozyma blattae. It holds 14 reactions and 8 genes.

- 6-(N-acetyl-alpha-D-glucosaminyl)-1-phosphatidyl-1D-myo-inositol + H2O => 6-(alpha-D-glucosaminyl)-1-phosphatidyl-1D-myo-inositol + acetate + H+ in the endoplasmic reticulum. GPI-anchor assembly, step 2 (EC 3.5.1.89), encoded by GPI12 [I2GYG9_TETBL].
- 6-(alpha-D-glucosaminyl)-1-phosphatidyl-1D-myo-inositol + acetate + H+ => 6-(N-acetyl-alpha-D-glucosaminyl)-1-phosphatidyl-1D-myo-inositol + H2O in the endoplasmic reticulum. GPI-anchor assembly, step 2 (reversible) (EC 3.5.1.89), encoded by GPI12 [I2GYG9_TETBL].
- 6-(alpha-D-glucosaminyl)-1-phosphatidyl-1D-myo-inositol [endoplasmic reticulum] + palmitoyl-CoA [endoplasmic reticulum] + 0.0017361 prot_I2H143 [cytoplasm] => 6-(alpha-D-glucosaminyl)-O-acyl-1-phosphatidyl-1D-myo-inositol [endoplasmic reticulum] + CoA [endoplasmic reticulum]. acylation of GPI inositol at 2 position, GPI-anchor assembly, step 3 (No1), encoded by GWT1 [I2H143_TETBL].
- 6-(alpha-D-glucosaminyl)-O-acyl-1-phosphatidyl-1D-myo-inositol [endoplasmic reticulum] + dolichyl D-mannosyl phosphate [endoplasmic reticulum] + 5.848e-07 prot_I2GWM7 [cytoplasm] + 5.848e-07 prot_I2GZN3 [cytoplasm] => 6-O-[alpha-D-mannosyl-(1->4)-alpha-D-glucosaminyl]-O-acyl-1-phosphatidyl-1D-myo-inositol [endoplasmic reticulum] + dolichyl phosphate [endoplasmic reticulum]. GPI-anchor assembly, step 5 (No1), encoded by PBN1 [I2GWM7_TETBL] and GPI14 [I2GZN3_TETBL].
- 6-O-[alpha-D-mannosyl-(1->4)-alpha-D-glucosaminyl]-O-acyl-1-phosphatidyl-1D-myo-inositol + phosphatidylethanolamine backbone => 6-O-{2-O-[(2-aminoethyl)phosphoryl]-alpha-D-mannosyl-(1->4)-alpha-D-glucosaminyl}-O-acyl-1-phosphatidyl-1D-myo-inositol in the endoplasmic reticulum. GPI-anchor assembly, step 6 (EC 2.-.-.-), encoded by MCD4 [I2H1X9_TETBL].
- 6-O-{2-O-[(2-aminoethyl)phosphoryl]-alpha-D-mannosyl-(1->4)-alpha-D-glucosaminyl}-O-acyl-1-phosphatidyl-1D-myo-inositol => 6-O-[alpha-D-mannosyl-(1->4)-alpha-D-glucosaminyl]-O-acyl-1-phosphatidyl-1D-myo-inositol + phosphatidylethanolamine backbone in the endoplasmic reticulum. GPI-anchor assembly, step 6 (reversible) (EC 2.-.-.-), encoded by MCD4 [I2H1X9_TETBL].
- 6-O-[alpha-D-mannosyl-(1->4)-alpha-D-glucosaminyl]-O-acyl-1-phosphatidyl-1D-myo-inositol [endoplasmic reticulum] + dolichyl phosphate [endoplasmic reticulum] + 5.848e-07 prot_I2GWM7 [cytoplasm] + 5.848e-07 prot_I2GZN3 [cytoplasm] => 6-(alpha-D-glucosaminyl)-O-acyl-1-phosphatidyl-1D-myo-inositol [endoplasmic reticulum] + dolichyl D-mannosyl phosphate [endoplasmic reticulum]. GPI-anchor assembly, step 5 (reversible) (No1), encoded by PBN1 [I2GWM7_TETBL] and GPI14 [I2GZN3_TETBL].
- 6-(alpha-D-glucosaminyl)-O-acyl-1-phosphatidyl-1D-myo-inositol [endoplasmic reticulum] + CoA [endoplasmic reticulum] + 2.0129e-05 prot_I2H143 [cytoplasm] => 6-(alpha-D-glucosaminyl)-1-phosphatidyl-1D-myo-inositol [endoplasmic reticulum] + palmitoyl-CoA [endoplasmic reticulum]. acylation of GPI inositol at 2 position, GPI-anchor assembly, step 3 (reversible) (No1), encoded by GWT1 [I2H143_TETBL].
- 6-O-{2-O-[(2-aminoethyl)phosphoryl]-alpha-D-mannosyl-(1->4)-alpha-D-glucosaminyl}-O-acyl-1-phosphatidyl-1D-myo-inositol [endoplasmic reticulum] + dolichyl D-mannosyl phosphate [endoplasmic reticulum] + 5.848e-07 prot_I2GUL4 [cytoplasm] => 6-O-{alpha-D-mannosyl-(1->6)-2-O-[(2-aminoethyl)phosphoryl]-alpha-D-mannosyl-(1->4)-alpha-D-glucosaminyl}-O-acyl-1-phosphatidyl-1D-myo-inositol [endoplasmic reticulum] + dolichyl phosphate [endoplasmic reticulum]. GPI-anchor assembly, step 7 (No1), encoded by GPI18 [I2GUL4_TETBL].
- 6-O-{alpha-D-mannosyl-(1->6)-2-O-[(2-aminoethyl)phosphoryl]-alpha-D-mannosyl-(1->4)-alpha-D-glucosaminyl}-O-acyl-1-phosphatidyl-1D-myo-inositol [endoplasmic reticulum] + dolichyl D-mannosyl phosphate [endoplasmic reticulum] + 5.848e-07 prot_I2H050 [cytoplasm] => 6-O-{alpha-D-mannosyl-(1->2)-alpha-D-mannosyl-(1->6)-2-O-[(2-aminoethyl)phosphoryl]-alpha-D-mannosyl-(1->4)-alpha-D-glucosaminyl}-O-acyl-1-phosphatidyl-1D-myo-inositol [endoplasmic reticulum]. GPI-anchor assembly, step 8 (No1), encoded by GPI10 [I2H050_TETBL].
- 6-O-{alpha-D-mannosyl-(1->2)-alpha-D-mannosyl-(1->6)-2-O-[(2-aminoethyl)phosphoryl]-alpha-D-mannosyl-(1->4)-alpha-D-glucosaminyl}-O-acyl-1-phosphatidyl-1D-myo-inositol + phosphatidylethanolamine backbone => 6-[6-(2-aminoethylphosphoryl)-alpha-mannosyl-(1->6)-2-(2-aminoethylphosphoryl)-alpha-mannosyl-(1->6)-alpha-2-(2-aminoethylphosphoryl)mannosyl-(1->4)-alpha-glucosaminyl]-O-acyl-1-phosphatidyl-1D-myo-inositol + diglyceride backbone in the endoplasmic reticulum. GPI-anchor assembly, step 9 (EC 2.-.-.-), encoded by GPI13 [I2H4A4_TETBL].
- 6-[6-(2-aminoethylphosphoryl)-alpha-mannosyl-(1->6)-2-(2-aminoethylphosphoryl)-alpha-mannosyl-(1->6)-alpha-2-(2-aminoethylphosphoryl)mannosyl-(1->4)-alpha-glucosaminyl]-O-acyl-1-phosphatidyl-1D-myo-inositol + diglyceride backbone => 6-O-{alpha-D-mannosyl-(1->2)-alpha-D-mannosyl-(1->6)-2-O-[(2-aminoethyl)phosphoryl]-alpha-D-mannosyl-(1->4)-alpha-D-glucosaminyl}-O-acyl-1-phosphatidyl-1D-myo-inositol + phosphatidylethanolamine backbone in the endoplasmic reticulum. GPI-anchor assembly, step 9 (reversible) (EC 2.-.-.-), encoded by GPI13 [I2H4A4_TETBL].
- 6-O-{alpha-D-mannosyl-(1->2)-alpha-D-mannosyl-(1->6)-2-O-[(2-aminoethyl)phosphoryl]-alpha-D-mannosyl-(1->4)-alpha-D-glucosaminyl}-O-acyl-1-phosphatidyl-1D-myo-inositol [endoplasmic reticulum] + 5.848e-07 prot_I2H050 [cytoplasm] => 6-O-{alpha-D-mannosyl-(1->6)-2-O-[(2-aminoethyl)phosphoryl]-alpha-D-mannosyl-(1->4)-alpha-D-glucosaminyl}-O-acyl-1-phosphatidyl-1D-myo-inositol [endoplasmic reticulum] + dolichyl D-mannosyl phosphate [endoplasmic reticulum]. GPI-anchor assembly, step 8 (reversible) (No1), encoded by GPI10 [I2H050_TETBL].
- 6-O-{alpha-D-mannosyl-(1->6)-2-O-[(2-aminoethyl)phosphoryl]-alpha-D-mannosyl-(1->4)-alpha-D-glucosaminyl}-O-acyl-1-phosphatidyl-1D-myo-inositol [endoplasmic reticulum] + dolichyl phosphate [endoplasmic reticulum] + 5.848e-07 prot_I2GUL4 [cytoplasm] => 6-O-{2-O-[(2-aminoethyl)phosphoryl]-alpha-D-mannosyl-(1->4)-alpha-D-glucosaminyl}-O-acyl-1-phosphatidyl-1D-myo-inositol [endoplasmic reticulum] + dolichyl D-mannosyl phosphate [endoplasmic reticulum]. GPI-anchor assembly, step 7 (reversible) (No1), encoded by GPI18 [I2GUL4_TETBL].